One subsystem of AGORA2 Bifidobacterium dentium Bd1, a genome-scale metabolic model of Bifidobacterium dentium Bd1, version 2.01: 12 reactions and 20 genes.

1. 3-deoxy-D-arabino-heptulosonate 7-phosphate synthetase, EC 4.1.2.15
   D-Erythrose 4-phosphate + Water + Phosphoenolpyruvate → 2-Dehydro-3-deoxy-D-arabino-heptonate 7-phosphate + hydrogenphosphate  (cytosol)
   Genes: (BDP_RS01850 or BDP_RS01845) and unknown genes

2. 3-dehydroquinate synthase, EC 4.2.3.4
   2-Dehydro-3-deoxy-D-arabino-heptonate 7-phosphate → 3-Dehydroquinate + hydrogenphosphate  (cytosol)
   Genes: WP_003840344.1 or BDP_RS04980

3. 3-dehydroquinate dehydratase, irreversible, EC 4.2.1.10
   3-Dehydroquinate → 3-Dehydroshikimate + Water  (cytosol)
   Genes: BDP_RS04985 or WP_003840343.1

4. shikimate dehydrogenase, EC 1.1.1.25
   3-Dehydroshikimate + proton + Nicotinamide adenine dinucleotide phosphate - reduced ⇌ Nicotinamide adenine dinucleotide phosphate + Shikimate  (cytosol)
   Genes: BDP_RS05490 or WP_048349415.1

5. shikimate kinase, EC 2.7.1.71
   ATP + Shikimate → ADP + proton + Shikimate 5-phosphate  (cytosol)
   Genes: 401473.3.976_1.peg

6. 3-phosphoshikimate 1-carboxyvinyltransferase, EC 2.5.1.19
   Phosphoenolpyruvate + Shikimate 5-phosphate ⇌ 5-O-(1-Carboxyvinyl)-3-phosphoshikimate + hydrogenphosphate  (cytosol)
   Genes: 401473.3.947_6.peg

7. chorismate synthase, EC 4.2.3.5
   5-O-(1-Carboxyvinyl)-3-phosphoshikimate → chorismate + hydrogenphosphate  (cytosol)
   Genes: 401473.3.975.peg

8. chorismate mutase, EC 5.4.99.5
   chorismate → Prephenate  (cytosol)
   Genes: 401473.3.1866_10.peg

9. L-arogenate:2-oxoglutarate aminotransferase, EC 2.6.1.57
   L-Arogenate + Oxaloacetate ⇌ L-aspartate + Prephenate  (cytosol)
   Genes: 401473.3.1500_20.peg or 401473.3.2121_21.peg or 401473.3.283_21_16.peg or 401473.3.283_21_16.peg or 401473.3.336_21.peg or 401473.3.667_21.peg

10. prephenate dehydratase, EC 4.2.1.51
   proton + Prephenate → Carbon dioxide + Water + keto-phenylpyruvate  (cytosol)
   Genes: 401473.3.1419_13.peg

11. Phenylalanine Transaminase, EC 2.6.1.1, 2.6.1.42, 2.6.1.5, 2.6.1.57, 2.6.1.58, 2.6.1.9
   2-Oxoglutarate + L-phenylalanine ⇌ L-glutamate + keto-phenylpyruvate  (cytosol)
   Genes: 401473.3.1500_20.peg or 401473.3.2121_21.peg or 401473.3.283_21_16.peg or 401473.3.283_21_16.peg or 401473.3.336_21.peg or 401473.3.667_21.peg

12. L-Phenylalanine Carboxy-Lyase, EC 4.1.1.28, 4.1.1.53
   proton + L-phenylalanine → Carbon dioxide + 2-phenylethanamine  (cytosol)
   Genes: BDP_RS00120 or WP_003838081.1

Genes: 401473.3.1866_10.peg, 401473.3.975.peg, BDP_RS01850, BDP_RS01845, WP_003840344.1, BDP_RS04980, BDP_RS04985, WP_003840343.1, 401473.3.1500_20.peg, 401473.3.2121_21.peg, 401473.3.283_21_16.peg, 401473.3.336_21.peg, 401473.3.667_21.peg, BDP_RS00120, WP_003838081.1, 401473.3.1419_13.peg, 401473.3.947_6.peg, BDP_RS05490, WP_048349415.1, 401473.3.976_1.peg

Subsystem: Phenylalanine metabolism